Organism: Selaginella moellendorffii
Source: MapMan bin assignment (PLAZA 5.0)

Genes assigned to this bin (3):
- SMO196G0141
- SMO234G0032
- SMO228G0012

MapMan bin: Protein biosynthesis > organelle machinery > mitochondrial ribosome > small ribosomal subunit proteome > component mtRPS10
Identifier: 17.7.1.2.8
Parent bin: Protein biosynthesis > organelle machinery > mitochondrial ribosome > small ribosomal subunit proteome
